# childhood acute myeloid leukemia

Organism: Mus musculus
Source: Rat Genome Database disease ontology annotations
Evidence codes: ISO sequence orthology

A childhood acute myeloid leukemia that is characterized by the rapid growth of abnormal white blood cells that accumulate in the bone marrow and interfere with the production of normal blood cells.

Genes annotated directly (1):
- Ier2 (immediate early response 2): ISO PMID:34702297

Identifier: DOID:0070323
Synonyms: childhood acute myeloid leukaemia; paediatric acute myeloid leukaemia; pediatric acute myeloid leukemia
Parent terms: is a childhood leukemia; is a acute myeloid leukemia
